Non-phosphorylated Entner-Doudoroff pathway in Methanotorris igneus Kol 5

Genome GCF_000214415.1 (Euryarchaeota); 1 of 11 orthologous groups present.

- Gld, Glucose 1-dehydrogenase (COG2303; EC 1.1.5.9): METIG_RS03280 (WP_013798818.1, 387 aa)
  a quinone + D-glucose = D-glucono-1,5-lactone + a quinol
Not found in this genome: Gdh (COG1063), Gnl (COG3386), GntK (COG3265), GntF (COG1070), Gad (COG4948), CutA (COG1529), CutB (COG1319), CutC (COG2080), GckA (COG2379), GarK (COG1929)
